(S)-allantoin degradation in Velazquezella soli

Class: Nitrogen metabolism. Proteins placed by automatic annotation (unreviewed entries).

Member: ureidoglycolate lyase (EC 4.3.2.3). Genes: allA (F4695_000534, A0A7X0MRI3)
  (S)-ureidoglycolate = urea + glyoxylate [RHEA:11304]
